Funny channel (If) (Potassium voltage-gated channel unc-103, unc-103, UniProt M1ZJW5)

Organism: Caenorhabditis elegans

Function
Pore-forming (alpha) subunit of voltage-gated inwardly rectifying potassium channel. Channel properties are modulated by cAMP and subunit assembly (By similarity). Regulates the movements of the male's copulatory spicules before and during male mating behavior (PubMed:12684455).

Transport
Sodium: Extracellular Space => Cardiomyocyte, Cytosol; Potassium: Extracellular Space <= Cardiomyocyte, Cytosol; transporter in Cardiomyocyte, Cell Membrane